# Fatty acid degradation - Buttiauxella sp. 3AFRM03
KEGG pathway buf00071
Organism: Buttiauxella sp. 3AFRM03 (Prokaryotes > Bacteria > Enterobacteria > Buttiauxella)
Derived from the reference map by orthology, which does not show that the pathway is active here.
Class: Metabolism > Lipid metabolism

[beta-Oxidation (module M00087, complete in this genome)]
1. Palmitoyl-CoA => trans-Hexadec-2-enoyl-CoA. Palmitoyl-CoA + FAD <=> trans-Hexadec-2-enoyl-CoA + FADH2 (R01279, EC 1.3.99.-). Catalysed by acyl-CoA dehydrogenase: D8682_10810.
2. trans-Hexadec-2-enoyl-CoA <=> (S)-3-Hydroxyhexadecanoyl-CoA. (S)-3-Hydroxyhexadecanoyl-CoA <=> trans-Hexadec-2-enoyl-CoA + H2O (R04738, EC 4.2.1.17). Catalysed by enoyl-CoA hydratase: D8682_03080; 3-hydroxyacyl-CoA dehydrogenase / enoyl-CoA hydratase / 3-hydroxybutyryl-CoA epimerase: fadJ (D8682_22330); 3-hydroxyacyl-CoA dehydrogenase / enoyl-CoA hydratase / 3-hydroxybutyryl-CoA epimerase / enoyl-CoA isomerase: fadB (D8682_14435).
3. (S)-3-Hydroxyhexadecanoyl-CoA <=> 3-Oxopalmitoyl-CoA. (S)-3-Hydroxyhexadecanoyl-CoA + NAD+ <=> 3-Oxopalmitoyl-CoA + NADH + H+ (R04737, EC 1.1.1.35). Catalysed by 3-hydroxyacyl-CoA dehydrogenase / enoyl-CoA hydratase / 3-hydroxybutyryl-CoA epimerase: fadJ; 3-hydroxyacyl-CoA dehydrogenase / enoyl-CoA hydratase / 3-hydroxybutyryl-CoA epimerase / enoyl-CoA isomerase: fadB.
4. 3-Oxopalmitoyl-CoA <=> Tetradecanoyl-CoA + Acetyl-CoA. Tetradecanoyl-CoA + Acetyl-CoA <=> CoA + 3-Oxopalmitoyl-CoA (R03991, EC 2.3.1.16). Catalysed by acetyl-CoA acyltransferase: fadA (D8682_14440), fadI (D8682_22325).
5. Tetradecanoyl-CoA => trans-Tetradec-2-enoyl-CoA. Tetradecanoyl-CoA + FAD <=> trans-Tetradec-2-enoyl-CoA + FADH2 (R03990, EC 1.3.99.-). Catalysed by acyl-CoA dehydrogenase: D8682_10810.
6. trans-Tetradec-2-enoyl-CoA <=> (S)-3-Hydroxytetradecanoyl-CoA. (S)-3-Hydroxytetradecanoyl-CoA <=> trans-Tetradec-2-enoyl-CoA + H2O (R04740, EC 4.2.1.17). Catalysed by enoyl-CoA hydratase: D8682_03080; 3-hydroxyacyl-CoA dehydrogenase / enoyl-CoA hydratase / 3-hydroxybutyryl-CoA epimerase: fadJ; 3-hydroxyacyl-CoA dehydrogenase / enoyl-CoA hydratase / 3-hydroxybutyryl-CoA epimerase / enoyl-CoA isomerase: fadB.
7. (S)-3-Hydroxytetradecanoyl-CoA <=> 3-Oxotetradecanoyl-CoA. (S)-3-Hydroxytetradecanoyl-CoA + NAD+ <=> 3-Oxotetradecanoyl-CoA + NADH (R04739, EC 1.1.1.35). Catalysed by 3-hydroxyacyl-CoA dehydrogenase / enoyl-CoA hydratase / 3-hydroxybutyryl-CoA epimerase: fadJ; 3-hydroxyacyl-CoA dehydrogenase / enoyl-CoA hydratase / 3-hydroxybutyryl-CoA epimerase / enoyl-CoA isomerase: fadB.
8. 3-Oxotetradecanoyl-CoA <=> Lauroyl-CoA + Acetyl-CoA. Lauroyl-CoA + Acetyl-CoA <=> CoA + 3-Oxotetradecanoyl-CoA (R03858, EC 2.3.1.16). Catalysed by acetyl-CoA acyltransferase: fadA, fadI.
9. Lauroyl-CoA => 2-trans-Dodecenoyl-CoA. Lauroyl-CoA + FAD <=> 2-trans-Dodecenoyl-CoA + FADH2 (R03857, EC 1.3.99.-). Catalysed by acyl-CoA dehydrogenase: D8682_10810.
10. 2-trans-Dodecenoyl-CoA <=> (S)-3-Hydroxydodecanoyl-CoA. (S)-3-Hydroxydodecanoyl-CoA <=> 2-trans-Dodecenoyl-CoA + H2O (R04170, EC 4.2.1.17). Catalysed by enoyl-CoA hydratase: D8682_03080; 3-hydroxyacyl-CoA dehydrogenase / enoyl-CoA hydratase / 3-hydroxybutyryl-CoA epimerase: fadJ; 3-hydroxyacyl-CoA dehydrogenase / enoyl-CoA hydratase / 3-hydroxybutyryl-CoA epimerase / enoyl-CoA isomerase: fadB.
11. (S)-3-Hydroxydodecanoyl-CoA <=> 3-Oxododecanoyl-CoA. (S)-3-Hydroxydodecanoyl-CoA + NAD+ <=> 3-Oxododecanoyl-CoA + NADH + H+ (R04741, EC 1.1.1.35). Catalysed by 3-hydroxyacyl-CoA dehydrogenase / enoyl-CoA hydratase / 3-hydroxybutyryl-CoA epimerase: fadJ; 3-hydroxyacyl-CoA dehydrogenase / enoyl-CoA hydratase / 3-hydroxybutyryl-CoA epimerase / enoyl-CoA isomerase: fadB.
12. 3-Oxododecanoyl-CoA <=> Decanoyl-CoA + Acetyl-CoA. Decanoyl-CoA + Acetyl-CoA <=> CoA + 3-Oxododecanoyl-CoA (R04742, EC 2.3.1.16). Catalysed by acetyl-CoA acyltransferase: fadA, fadI.
13. Decanoyl-CoA => trans-Dec-2-enoyl-CoA. Decanoyl-CoA + FAD <=> trans-Dec-2-enoyl-CoA + FADH2 (R04754, EC 1.3.99.-). Catalysed by acyl-CoA dehydrogenase: D8682_10810.
14. trans-Dec-2-enoyl-CoA <=> (S)-Hydroxydecanoyl-CoA. (S)-Hydroxydecanoyl-CoA <=> trans-Dec-2-enoyl-CoA + H2O (R04744, EC 4.2.1.17). Catalysed by enoyl-CoA hydratase: D8682_03080; 3-hydroxyacyl-CoA dehydrogenase / enoyl-CoA hydratase / 3-hydroxybutyryl-CoA epimerase: fadJ; 3-hydroxyacyl-CoA dehydrogenase / enoyl-CoA hydratase / 3-hydroxybutyryl-CoA epimerase / enoyl-CoA isomerase: fadB.
15. (S)-Hydroxydecanoyl-CoA <=> 3-Oxodecanoyl-CoA. Reaction R04743. No gene is listed for this step.
16. 3-Oxodecanoyl-CoA <=> Octanoyl-CoA + Acetyl-CoA. Octanoyl-CoA + Acetyl-CoA <=> CoA + 3-Oxodecanoyl-CoA (R03778, EC 2.3.1.16). Catalysed by acetyl-CoA acyltransferase: fadA, fadI.
17. Octanoyl-CoA => trans-Oct-2-enoyl-CoA. Octanoyl-CoA + FAD <=> trans-Oct-2-enoyl-CoA + FADH2 (R03777, EC 1.3.99.-). Catalysed by acyl-CoA dehydrogenase: D8682_10810.
18. trans-Oct-2-enoyl-CoA <=> (S)-3-Hydroxyoctanoyl-CoA. (S)-3-Hydroxyoctanoyl-CoA <=> trans-Oct-2-enoyl-CoA + H2O (R04746, EC 4.2.1.17). Catalysed by enoyl-CoA hydratase: D8682_03080; 3-hydroxyacyl-CoA dehydrogenase / enoyl-CoA hydratase / 3-hydroxybutyryl-CoA epimerase: fadJ; 3-hydroxyacyl-CoA dehydrogenase / enoyl-CoA hydratase / 3-hydroxybutyryl-CoA epimerase / enoyl-CoA isomerase: fadB.
19. (S)-3-Hydroxyoctanoyl-CoA <=> 3-Oxooctanoyl-CoA. (S)-3-Hydroxyoctanoyl-CoA + NAD+ <=> 3-Oxooctanoyl-CoA + NADH + H+ (R04745, EC 1.1.1.35). Catalysed by 3-hydroxyacyl-CoA dehydrogenase / enoyl-CoA hydratase / 3-hydroxybutyryl-CoA epimerase: fadJ; 3-hydroxyacyl-CoA dehydrogenase / enoyl-CoA hydratase / 3-hydroxybutyryl-CoA epimerase / enoyl-CoA isomerase: fadB.
20. 3-Oxooctanoyl-CoA <=> Hexanoyl-CoA + Acetyl-CoA. Hexanoyl-CoA + Acetyl-CoA <=> CoA + 3-Oxooctanoyl-CoA (R04747, EC 2.3.1.16). Catalysed by acetyl-CoA acyltransferase: fadA, fadI.
21. Hexanoyl-CoA => trans-Hex-2-enoyl-CoA. Hexanoyl-CoA + FAD <=> trans-Hex-2-enoyl-CoA + FADH2 (R04751, EC 1.3.99.-). Catalysed by acyl-CoA dehydrogenase: D8682_10810.
22. trans-Hex-2-enoyl-CoA <=> (S)-Hydroxyhexanoyl-CoA. (S)-Hydroxyhexanoyl-CoA <=> trans-Hex-2-enoyl-CoA + H2O (R04749, EC 4.2.1.17). Catalysed by enoyl-CoA hydratase: D8682_03080; 3-hydroxyacyl-CoA dehydrogenase / enoyl-CoA hydratase / 3-hydroxybutyryl-CoA epimerase: fadJ; 3-hydroxyacyl-CoA dehydrogenase / enoyl-CoA hydratase / 3-hydroxybutyryl-CoA epimerase / enoyl-CoA isomerase: fadB.
23. (S)-Hydroxyhexanoyl-CoA <=> 3-Oxohexanoyl-CoA. (S)-Hydroxyhexanoyl-CoA + NAD+ <=> 3-Oxohexanoyl-CoA + NADH + H+ (R04748, EC 1.1.1.35). Catalysed by 3-hydroxyacyl-CoA dehydrogenase / enoyl-CoA hydratase / 3-hydroxybutyryl-CoA epimerase: fadJ; 3-hydroxyacyl-CoA dehydrogenase / enoyl-CoA hydratase / 3-hydroxybutyryl-CoA epimerase / enoyl-CoA isomerase: fadB.
24. 3-Oxohexanoyl-CoA <=> Butanoyl-CoA + Acetyl-CoA. Acetyl-CoA + Butanoyl-CoA <=> CoA + 3-Oxohexanoyl-CoA (R01177, EC 2.3.1.16, 2.3.1.9). Catalysed by acetyl-CoA C-acetyltransferase: D8682_19910; acetyl-CoA acyltransferase: fadA, fadI.
25. Butanoyl-CoA => Crotonoyl-CoA. Butanoyl-CoA + FAD <=> FADH2 + Crotonoyl-CoA (R01175, EC 1.3.99.-). Catalysed by acyl-CoA dehydrogenase: D8682_10810.
26. Crotonoyl-CoA <=> (S)-3-Hydroxybutanoyl-CoA. (S)-3-Hydroxybutanoyl-CoA <=> Crotonoyl-CoA + H2O (R03026, EC 4.2.1.17). Catalysed by enoyl-CoA hydratase: D8682_03080; 3-hydroxyacyl-CoA dehydrogenase / enoyl-CoA hydratase / 3-hydroxybutyryl-CoA epimerase: fadJ; 3-hydroxyacyl-CoA dehydrogenase / enoyl-CoA hydratase / 3-hydroxybutyryl-CoA epimerase / enoyl-CoA isomerase: fadB.
27. (S)-3-Hydroxybutanoyl-CoA <=> Acetoacetyl-CoA. (S)-3-Hydroxybutanoyl-CoA + NAD+ <=> Acetoacetyl-CoA + NADH + H+ (R01975, EC 1.1.1.35). Catalysed by 3-hydroxyacyl-CoA dehydrogenase / enoyl-CoA hydratase / 3-hydroxybutyryl-CoA epimerase: fadJ; 3-hydroxyacyl-CoA dehydrogenase / enoyl-CoA hydratase / 3-hydroxybutyryl-CoA epimerase / enoyl-CoA isomerase: fadB.
28. Acetoacetyl-CoA <=> Acetyl-CoA. 2 Acetyl-CoA <=> CoA + Acetoacetyl-CoA (R00238, EC 2.3.1.16, 2.3.1.9). Catalysed by acetyl-CoA C-acetyltransferase: D8682_19910; acetyl-CoA acyltransferase: fadA, fadI.

[Further reactions]
  Hexadecanoic acid <=> Palmitoyl-CoA. ATP + Hexadecanoic acid + CoA <=> AMP + Palmitoyl-CoA + Diphosphate (R01280, EC 6.2.1.3). Catalysed by long-chain-fatty-acid---CoA ligase: fadD (D8682_04445).
  (S)-3-Hydroxybutanoyl-CoA <=> (R)-3-Hydroxybutanoyl-CoA (R03276, EC 5.1.2.3). Catalysed by 3-hydroxyacyl-CoA dehydrogenase / enoyl-CoA hydratase / 3-hydroxybutyryl-CoA epimerase: fadJ; 3-hydroxyacyl-CoA dehydrogenase / enoyl-CoA hydratase / 3-hydroxybutyryl-CoA epimerase / enoyl-CoA isomerase: fadB.
  Acyl-carrier protein + Long-chain fatty acid <=> Long-chain acyl-[acyl-carrier protein]. ATP + Long-chain fatty acid + Acyl-carrier protein <=> AMP + Diphosphate + Long-chain acyl-[acyl-carrier protein] (R01406, EC 6.2.1.20). Catalysed by acyl-[acyl-carrier-protein]-phospholipid O-acyltransferase / long-chain-fatty-acid--[acyl-carrier-protein] ligase: D8682_20020.
  cis,cis-3,6-Dodecadienoyl-CoA <=> trans,cis-Lauro-2,6-dienoyl-CoA (R04756, EC 5.3.3.8). Catalysed by 3-hydroxyacyl-CoA dehydrogenase / enoyl-CoA hydratase / 3-hydroxybutyryl-CoA epimerase / enoyl-CoA isomerase: fadB.
  Primary alcohol <=> Aldehyde. Primary alcohol + NAD+ <=> Aldehyde + NADH + H+ (R00623, EC 1.1.1.1). Catalysed by S-(hydroxymethyl)glutathione dehydrogenase / alcohol dehydrogenase: D8682_03365; acetaldehyde dehydrogenase / alcohol dehydrogenase: D8682_26060; alcohol dehydrogenase, propanol-preferring: adhP (D8682_20295); alcohol dehydrogenase: fucO (D8682_16765).

[Modules complete in this genome]
  beta-Oxidation, acyl-CoA synthesis (M00086)
  beta-Oxidation (M00087)
